# O-Antigen nucleotide sugar biosynthesis - Prunus mume (Japanese apricot)
KEGG pathway pmum00541
Organism: Prunus mume (Japanese apricot) (Eukaryotes > Plants > Eudicots > Rose family)
Projected from a reference pathway through KEGG orthologs, so not all of it need apply to this organism.
Class: Metabolism > Glycan biosynthesis and metabolism

UDP-L-Rha biosynthesis, UDP-Glc => UDP-L-Rha (module M01021, complete in this genome):
Step 1: UDP-glucose => UDP-4-dehydro-6-deoxy-D-glucose. UDP-glucose <=> UDP-4-dehydro-6-deoxy-D-glucose + H2O (R00293, EC 4.2.1.76). Catalysed by UDP-glucose 4,6-dehydratase: 103320150, RHM1 (103325934), 103328759.
Step 2: UDP-4-dehydro-6-deoxy-D-glucose <=> UDP-4-keto-rhamnose (R08704, EC 1.1.1.-, 5.1.3.-). Catalysed by 3,5-epimerase/4-reductase: NRS/ER (103337384).
Step 3: UDP-4-keto-rhamnose => UDP-L-rhamnose. UDP-4-keto-rhamnose + NADPH + H+ <=> UDP-L-rhamnose + NADP+ (R08705, EC 1.1.1.-). Catalysed by 3,5-epimerase/4-reductase: NRS/ER.

GDP-L-Fuc biosynthesis, GDP-Man => GDP-L-Fuc (module M01016, complete in this genome):
Step 1: GDP-mannose => GDP-4-dehydro-6-deoxy-D-mannose. GDP-mannose <=> GDP-4-dehydro-6-deoxy-D-mannose + H2O (R00888, EC 4.2.1.47). Catalysed by GDPmannose 4,6-dehydratase: 103340193.
Step 2: GDP-4-dehydro-6-deoxy-D-mannose => GDP-L-fucose. GDP-L-fucose + NADP+ <=> GDP-4-dehydro-6-deoxy-D-mannose + NADPH + H+ (R05692, EC 1.1.1.271). Catalysed by GDP-L-fucose synthase: 103323376.

CMP-KDO biosynthesis, ribulose-5P => CMP-KDO (module M00063, partly present):
Step 1: D-Ribulose 5-phosphate <=> D-Arabinose 5-phosphate. D-Arabinose 5-phosphate <=> D-Ribulose 5-phosphate (R01530, EC 5.3.1.13). Catalysed by arabinose-5-phosphate isomerase: SETH3 (103334465).
Step 2: D-Arabinose 5-phosphate => 3-Deoxy-D-manno-octulosonate 8-phosphate. 3-Deoxy-D-manno-octulosonate 8-phosphate + Orthophosphate <=> Phosphoenolpyruvate + D-Arabinose 5-phosphate + H2O (R03254, EC 2.5.1.55). Catalysed by 2-dehydro-3-deoxyphosphooctonate aldolase (KDO 8-P synthase): 103325651.
Step 3: 3-Deoxy-D-manno-octulosonate 8-phosphate => 3-Deoxy-D-manno-octulosonate. Reaction R03350. No gene is listed for this step.
Step 4: 3-Deoxy-D-manno-octulosonate => CMP-3-deoxy-D-manno-octulosonate. CTP + 3-Deoxy-D-manno-octulosonate <=> Diphosphate + CMP-3-deoxy-D-manno-octulosonate (R03351, EC 2.7.7.38). Catalysed by 3-deoxy-manno-octulosonate cytidylyltransferase (CMP-KDO synthetase): 103324765, CKS (103326214).

Further reactions:
* UDP-glucose => UDP-glucuronate. UDP-glucose + H2O + 2 NAD+ <=> UDP-glucuronate + 2 NADH + 2 H+ (R00286, EC 1.1.1.22). Catalysed by UDPglucose 6-dehydrogenase: 103321491, 103326845, 103330088, 103338599.
* D-Mannose 1-phosphate <=> GDP-mannose. GTP + D-Mannose 1-phosphate <=> Diphosphate + GDP-mannose (R00885, EC 2.7.7.13). Catalysed by mannose-1-phosphate guanylyltransferase: 103329929, CYT1 (103332527), 103338287.
* Ferricytochrome b5 => Ferrocytochrome b5. NADH + 2 Ferricytochrome b5 <=> NAD+ + 2 Ferrocytochrome b5 + H+ (R00100, EC 1.6.2.2). Catalysed by cytochrome-b5 reductase: 103330317, CBR (103339052), 103341036.
* D-Glucose 1-phosphate <=> UDP-glucose. UTP + D-Glucose 1-phosphate <=> Diphosphate + UDP-glucose (R00289, EC 2.7.7.64, 2.7.7.9). Catalysed by UTP--glucose-1-phosphate uridylyltransferase: 103327373, 103331370; UDP-sugar pyrophosphorylase: USP (103319759); UTP---glucose-1-phosphate uridylyltransferase: UGP3 (103332812).
* N-Acetyl-alpha-D-glucosamine 1-phosphate => UDP-N-acetyl-alpha-D-glucosamine. UTP + N-Acetyl-alpha-D-glucosamine 1-phosphate <=> Diphosphate + UDP-N-acetyl-alpha-D-glucosamine (R00416, EC 2.7.7.23). Catalysed by UDP-N-acetylglucosamine/UDP-N-acetylgalactosamine diphosphorylase: 103325488.

Modules complete in this genome:
* GDP-L-Fuc biosynthesis, GDP-Man => GDP-L-Fuc (M01016)
* UDP-L-Rha biosynthesis, UDP-Glc => UDP-L-Rha (M01021)
